Protein glycosylation in Leifsonia shinshuensis

Class: Protein modification. Proteins placed by automatic annotation (unreviewed entries).

Other members. Genes: HNR13_001707 (A0A853CX90)
